Siroheme biosynthesis in Blastococcus colisei

Class: Porphyrin-containing compound metabolism. Proteins placed by automatic annotation (unreviewed entries).

Sub-pathway: sirohydrochlorin from precorrin-2
Step 1 of 1: precorrin-2 dehydrogenase (EC 1.3.1.76). Genes: FHU33_4450 (A0A543P0Y0), FHU33_3510 (A0A543PIX6)
  precorrin-2 + NAD(+) = sirohydrochlorin + NADH + 2 H(+) [RHEA:15613]
